L-isoleucine biosynthesis in Camellia sinensis

Class: Amino-acid biosynthesis. Proteins placed by automatic annotation (unreviewed entries).

Sub-pathway: 2-oxobutanoate from L-threonine
Step 1 of 1: threonine ammonia-lyase (EC 4.3.1.19). Genes: HYC85_022537 (A0A7J7GL19)
  L-threonine = 2-oxobutanoate + NH4(+) [RHEA:22108]

Sub-pathway: L-isoleucine from 2-oxobutanoate
Step 1 of 4: acetolactate synthase (EC 2.2.1.6). Genes: HYC85_029129 (A0A7J7FZG4)
  2 pyruvate + H(+) = (2S)-2-acetolactate + CO2 [RHEA:25249]
Step 3 of 4: dihydroxy-acid dehydratase (EC 4.2.1.9). Genes: HYC85_003227 (A0A7J7ICU7)
  (2R,3R)-2,3-dihydroxy-3-methylpentanoate = (S)-3-methyl-2-oxopentanoate + H2O [RHEA:27694]
  (2R)-2,3-dihydroxy-3-methylbutanoate = 3-methyl-2-oxobutanoate + H2O [RHEA:24809]

Not placed at a step:
Other members. Genes: HYC85_014202 (A0A7J7H6V6), HYC85_014295 (A0A7J7H982), HYC85_012465 (A0A7J7HC08), HYC85_010567 (A0A7J7HIE8), HYC85_010570 (A0A7J7HL01), HYC85_000491 (A0A7J7I2M7)
